Pyruvate fermentation to lactate in Corynebacterium callunae DSM 20147

Class: Fermentation. Proteins placed by automatic annotation (unreviewed entries).

Sub-pathway: (S)-lactate from pyruvate
Step 1 of 1: L-lactate dehydrogenase (EC 1.1.1.27). Genes: ldh (H924_12290, M1UNQ3)
  (S)-lactate + NAD(+) = pyruvate + NADH + H(+) [RHEA:23444]
